Organism: Anthoceros agrestis
Source: MapMan bin assignment (PLAZA 5.0)

Genes assigned to this bin (3):
- AagrBONN_evm.TU.Sc2ySwM_344.773
- AagrBONN_evm.TU.Sc2ySwM_362.2354
- AagrBONN_evm.TU.Sc2ySwM_362.435

MapMan bin: RNA biosynthesis > organelle machinery > transcriptional regulation > basal transcription factor (Sigma)
Identifier: 15.6.2.1
Parent bin: RNA biosynthesis > organelle machinery > transcriptional regulation
